MapMan bin: Cell wall organisation > hemicellulose > xyloglucan > modification and degradation > xyloglucan O-acetyltransferase (AXY4)
Species: Davidia involucrata
Database: MapMan bin assignment (PLAZA 5.0)
Identifier: 21.2.1.2.2
Parent bin: Cell wall organisation > hemicellulose > xyloglucan > modification and degradation

Genes assigned to this bin (3):
- Dinv24895
- Dinv31004
- Dinv31099
